Organism: Maribacter litoralis. Proteins placed by automatic annotation (unreviewed entries).

Sub-pathway: (R)-pantoate from 3-methyl-2-oxobutanoate
Step 1 of 2: 3-methyl-2-oxobutanoate hydroxymethyltransferase (EC 2.1.2.11). Genes: panB (MARI151_60614, A0A653XKB2)
  (6R)-5,10-methylene-5,6,7,8-tetrahydrofolate + 3-methyl-2-oxobutanoate + H2O = 2-dehydropantoate + (6S)-5,6,7,8-tetrahydrofolate [RHEA:11824]

Sub-pathway: beta-alanine from L-aspartate
Step 1 of 1: aspartate 1-decarboxylase (EC 4.1.1.11). Genes: panD (MARI151_20426, A0A653Q311)
  L-aspartate + H(+) = beta-alanine + CO2 [RHEA:19497]

Sub-pathway: (R)-pantothenate from (R)-pantoate and beta-alanine
Step 1 of 1: pantoate--beta-alanine ligase (AMP-forming) (EC 6.3.2.1). Genes: panC (MARI151_20425, A0A653Q312)
  (R)-pantoate + beta-alanine + ATP = (R)-pantothenate + AMP + diphosphate + H(+) [RHEA:10912]

Pathway: (R)-pantothenate biosynthesis (cofactor biosynthesis) in Maribacter litoralis.
